A KEGG organism pathway
Organism: Xanthomonas cerealis (Prokaryotes > Bacteria > other Gammaproteobacteria > Xanthomonas)
Genes are placed on KEGG's reference pathway by orthology. The organism may not use every step.
Only part of this genome's gene assignments is listed here.

[Reactions]
Primary alcohol <=> Aldehyde. Primary alcohol + NAD+ <=> Aldehyde + NADH + H+ (R00623, EC 1.1.1.1). Catalysed by alcohol dehydrogenase, propanol-preferring: adhP (KHA79_00150).

The pathway described above: Fatty acid degradation - Xanthomonas cerealis
KEGG pathway xcs00071
Class: Metabolism > Lipid metabolism
